One subsystem of EMBL GEMs Rhodospirillum centenum SW SW ATCC 51521, a genome-scale metabolic model of Rhodospirillum centenum SW SW ATCC 51521: 6 reactions and 4 genes.
The model file names no subsystems; reactions are grouped by the subsystem or pathway that their identifiers have in BiGG, VMH, KEGG or MetaCyc, so a group may be only a fragment of its pathway.

1. Acyl Carrier Protein Synthase, EC 3.6.1.-
   CoA + H2O -> 2 H+ + Pantetheine 4'-phosphate + Adenosine 3',5'-bisphosphate  (cytosol)
   Genes: WP_012568553.1

2. Oxygen Independent coproporphyrinogen-III oxidase
   2 S-Adenosyl-L-methionine + Coproporphyrinogen III + 2 NADPH + 2 Ferredoxin (oxidized form 4:2) -> 2 CO2 + 2 5'-Deoxyadenosine + 2 H+ + 2 L-Methionine + 2 NADP+ + Protoporphyrinogen IX + 2 Ferredoxin (reduced form 4:2)  (cytosol)
   Genes: WP_012568111.1

3. Hydroxymethylpyrimidine kinase (CTP)
   4-Amino-5-hydroxymethyl-2-methylpyrimidine + CTP -> 4-Amino-2-methyl-5-phosphomethylpyrimidine + CDP + H+  (cytosol)
   Genes: WP_012566975.1

4. Hydroxymethylpyrimidine kinase (UTP)
   4-Amino-5-hydroxymethyl-2-methylpyrimidine + UTP -> 4-Amino-2-methyl-5-phosphomethylpyrimidine + H+ + UDP  (cytosol)
   Genes: WP_012566975.1

5. Hydroxymethylpyrimidine kinase (GTP)
   4-Amino-5-hydroxymethyl-2-methylpyrimidine + GTP -> 4-Amino-2-methyl-5-phosphomethylpyrimidine + GDP + H+  (cytosol)
   Genes: WP_012566975.1

6. Phosphopantothenate-cysteine ligase, EC 6.3.2.5
   D-4'-Phosphopantothenate + CTP + L-Cysteine -> N-((R)-4-Phosphopantothenoyl)-L-cysteine + CDP + H+ + Phosphate  (cytosol)
   Genes: WP_012568188.1

Genes: WP_012568553.1, WP_012568111.1, WP_012566975.1, WP_012568188.1

Subsystem: Vitamins and Cofactor Biosynthesis